# Cell cycle > mitosis and meiosis > meiotic recombination > DNA strand exchange > recombinase (DMC1)

Organism: Arabidopsis thaliana
Source: MapMan bin assignment (Mercator4 X4, Ensembl Plants 39)

Genes assigned to this bin (1):
- DMC1 (DNA repair (Rad51) family protein)

Identifier: 13.3.6.4.1
Parent bin: Cell cycle > mitosis and meiosis > meiotic recombination > DNA strand exchange
